A KEGG organism pathway
Organism: Mesoplasma lactucae (Prokaryotes > Bacteria > Mycoplasmatota > Mesoplasma)
The steps and any description are KEGG's general ones. This genome's genes are matched to them by orthology.

Reactions:
Pyruvate => (S)-2-Acetolactate. (S)-2-Acetolactate + CO2 <=> 2 Pyruvate (R00226, EC 2.2.1.6). Catalysed by acetolactate synthase I/II/III large subunit: CP520_03380.
2-Oxobutanoate => (S)-2-Aceto-2-hydroxybutanoate. Pyruvate + 2-Oxobutanoate <=> (S)-2-Aceto-2-hydroxybutanoate + CO2 (R08648, EC 2.2.1.6). Catalysed by acetolactate synthase I/II/III large subunit: CP520_03380.

This pathway is Valine, leucine and isoleucine biosynthesis - Mesoplasma lactucae.
KEGG pathway mlac00290
Class: Metabolism > Amino acid metabolism
